L-arabinose degradation via L-ribulose in Allolucifera butyrica

Class: Carbohydrate degradation. Proteins placed by automatic annotation (unreviewed entries).

Sub-pathway: D-xylulose 5-phosphate from L-arabinose (bacterial route)
Step 1 of 3: L-arabinose isomerase (EC 5.3.1.4). Genes: araA (LUCI_2254, A0A498R7V8)
  beta-L-arabinopyranose = L-ribulose [RHEA:14821]
Step 2 of 3: ribulokinase (EC 2.7.1.16). Genes: araB (LUCI_1785, A0A498R5W5)
  D-ribulose + ATP = D-ribulose 5-phosphate + ADP + H(+) [RHEA:17601]
  L-ribulose + ATP = L-ribulose 5-phosphate + ADP + H(+) [RHEA:22072]
